# Glutathione metabolism - Lineus longissimus (bootlace worm)
KEGG pathway llon00480
Organism: Lineus longissimus (bootlace worm) (Eukaryotes > Animals > other Protostomes > Ribbon worms)
Projected from a reference pathway through KEGG orthologs, so not all of it need apply to this organism.
Class: Metabolism > Metabolism of other amino acids

Glutathione biosynthesis, glutamate => glutathione (module M00118, complete in this genome)
1) L-Glutamate => gamma-L-Glutamyl-L-cysteine. ATP + L-Glutamate + L-Cysteine <=> ADP + Orthophosphate + gamma-L-Glutamyl-L-cysteine (R00894, EC 6.3.2.2). Catalysed by glutamate---cysteine ligase catalytic subunit: 135485375, 135493788, 135502916; glutamate---cysteine ligase regulatory subunit: 135500932.
2) gamma-L-Glutamyl-L-cysteine => Glutathione. ATP + gamma-L-Glutamyl-L-cysteine + Glycine <=> ADP + Orthophosphate + Glutathione (R00497, EC 6.3.2.3). Catalysed by glutathione synthase: 135495429, 135497113.

Further reactions
- gamma-L-Glutamyl-L-cysteine => L-Cysteine + 5-Oxoproline. gamma-L-Glutamyl-L-cysteine <=> 5-Oxoproline + L-Cysteine (R02743, EC 4.3.2.9). Catalysed by gamma-glutamylcyclotransferase: 135495383.
- 5-Oxoproline => L-Glutamate. ATP + 5-Oxoproline + 2 H2O <=> ADP + Orthophosphate + L-Glutamate (R00251, EC 3.5.2.9). Catalysed by 5-oxoprolinase (ATP-hydrolysing): 135495956.
- NADPH + Glutathione disulfide => NADP+ + Glutathione. 2 Glutathione + NADP+ <=> Glutathione disulfide + NADPH + H+ (R00115, EC 1.8.1.7). Catalysed by glutathione reductase (NADPH): 135494946.
- Glutathione => Glutathione disulfide. Hydrogen peroxide + 2 Glutathione <=> Glutathione disulfide + 2 H2O (R00274, EC 1.11.1.9). Catalysed by glutathione peroxidase: 135484587, 135486494, 135494614, 135494796, 135495025, 135495329.
- Glutathione => Cys-Gly + L-Glutamate. Glutathione + H2O <=> Cys-Gly + L-Glutamate (R00494, EC 3.4.19.13). Catalysed by gamma-glutamyltranspeptidase / glutathione hydrolase: 135495999; gamma-glutamyltranspeptidase / glutathione hydrolase / leukotriene-C4 hydrolase: 135482429, 135482430, 135482823, 135486727, 135490471, 135492178, 135499615, 135499758, 135503253.
- Cys-Gly => Glycine + L-Cysteine. Cys-Gly + H2O <=> L-Cysteine + Glycine (R00899, EC 3.4.11.1, 3.4.11.2). Catalysed by leucyl aminopeptidase: 135489722; aminopeptidase N: 135488193, 135488487, 135488668, 135499255, 135501030; cytosol aminopeptidase: 135489834.
- Glutathione + L-Amino acid => (5-L-Glutamyl)-L-amino acid + Cys-Gly. Glutathione + L-Amino acid <=> Cys-Gly + (5-L-Glutamyl)-L-amino acid (R01262, EC 2.3.2.2). Catalysed by gamma-glutamyltranspeptidase / glutathione hydrolase: 135495999; gamma-glutamyltranspeptidase / glutathione hydrolase / leukotriene-C4 hydrolase: 135482429, 135482430, 135482823, 135486727, 135490471, 135492178, 135499615, 135499758, 135503253.
- (5-L-Glutamyl)-L-amino acid <=> 5-Oxoproline + L-Amino acid (R03749, EC 4.3.2.9). Catalysed by gamma-glutamylcyclotransferase: 135495383.
- Glutathione => Glutathione disulfide. Insulin + 2 Glutathione <=> Reduced insulin + Glutathione disulfide (R02824, EC 1.8.4.2). Catalysed by protein-disulfide reductase (glutathione): 135486526.
- Glutathione => Glutathione disulfide. Lipid hydroperoxide + 2 Glutathione <=> Lipid + Glutathione disulfide + 2 H2O (R03167, EC 1.11.1.12). Catalysed by phospholipid-hydroperoxide glutathione peroxidase: 135487124.
- RX + Glutathione => R-S-Glutathione. RX + Glutathione <=> Halide + R-S-Glutathione (R03522, EC 2.5.1.18). Catalysed by glutathione S-transferase: 135482477, 135483352, 135487417, 135487419, 135488267, 135488644, 135489358, 135490954, 135491432, 135492174, 135493389, 135495758, 135496107, 135496113, 135501064; prostaglandin-H2 D-isomerase / glutathione transferase: 135484466, 135487416, 135487418, synthase-like, 135491754, 135503172; glutathione S-transferase P: 135501277, 135501429.
- R-S-Glutathione => R-S-Cysteinylglycine + L-Glutamate. R-S-Glutathione + H2O <=> R-S-Cysteinylglycine + L-Glutamate (R03916, EC 2.3.2.2). Catalysed by gamma-glutamyltranspeptidase / glutathione hydrolase: 135495999; gamma-glutamyltranspeptidase / glutathione hydrolase / leukotriene-C4 hydrolase: 135482429, 135482430, 135482823, 135486727, 135490471, 135492178, 135499615, 135499758, 135503253.
- R-S-Cysteinylglycine => S-Substituted L-cysteine + Glycine. R-S-Cysteinylglycine + H2O <=> S-Substituted L-cysteine + Glycine (R04951, EC 3.4.11.1, 3.4.11.2). Catalysed by leucyl aminopeptidase: 135489722; aminopeptidase N: 135488193, 135488487, 135488668, 135499255, 135501030; cytosol aminopeptidase: 135489834.
- Glutathione => Glutathione disulfide. Protein dithiol + Glutathione disulfide <=> Protein disulfide + 2 Glutathione (R03915, EC 1.8.4.2). Catalysed by protein-disulfide reductase (glutathione): 135486526.
- Glutathione <=> Cys-Gly + 5-Oxoproline (R11861, EC 4.3.2.7). Catalysed by glutathione-specific gamma-glutamylcyclotransferase: 135484403, 135485038.
- Glutathione => Glutathione disulfide. 2 Glutathione + ROOH <=> Glutathione disulfide + H2O + ROH (R12578, EC 1.11.1.27). Catalysed by peroxiredoxin 6: 135501197.
- Spermidine => Spermine. S-Adenosylmethioninamine + Spermidine <=> 5'-Methylthioadenosine + Spermine (R02869, EC 2.5.1.22). Catalysed by spermine synthase: 135484462, 135491398, 135500300.
- Tryparedoxin => Tryparedoxin disulfide. 2'-Deoxyribonucleoside diphosphate + Tryparedoxin disulfide + H2O <=> Ribonucleoside diphosphate + Tryparedoxin (R08363, EC 1.17.4.1). Catalysed by ribonucleoside-diphosphate reductase subunit M1: 135493271; ribonucleoside-diphosphate reductase subunit M2: 135486108, 135499774.
- Trypanothione => Trypanothione disulfide. 2'-Deoxyribonucleoside diphosphate + Trypanothione disulfide + H2O <=> Ribonucleoside diphosphate + Trypanothione (R08364, EC 1.17.4.1). Catalysed by ribonucleoside-diphosphate reductase subunit M1: 135493271; ribonucleoside-diphosphate reductase subunit M2: 135486108, 135499774.
- NADP+ => NADPH. Isocitrate + NADP+ <=> 2-Oxoglutarate + CO2 + NADPH + H+ (R00267, EC 1.1.1.42). Catalysed by isocitrate dehydrogenase: 135492229, 135502949.
- NADP+ => NADPH. 6-Phospho-D-gluconate + NADP+ <=> D-Ribulose 5-phosphate + CO2 + NADPH + H+ (R01528, EC 1.1.1.44). Catalysed by 6-phosphogluconate dehydrogenase: 135496715, 135496727, 135497369.
- NADP+ => NADPH. beta-D-Glucose 6-phosphate + NADP+ <=> D-Glucono-1,5-lactone 6-phosphate + NADPH + H+ (R02736, EC 1.1.1.363, 1.1.1.49). Catalysed by glucose-6-phosphate 1-dehydrogenase: 135490702.
- L-Ornithine => Putrescine. L-Ornithine <=> Putrescine + CO2 (R00670, EC 4.1.1.17). Catalysed by ornithine decarboxylase: 135483976, 135487030, 135487184, 135487707.
- Putrescine => Spermidine. S-Adenosylmethioninamine + Putrescine <=> 5'-Methylthioadenosine + Spermidine (R01920, EC 2.5.1.16). Catalysed by spermidine synthase: 135496692, 135497352.
- Cadaverine => Aminopropylcadaverine. S-Adenosylmethioninamine + Cadaverine <=> 5'-Methylthioadenosine + Aminopropylcadaverine (R08359, EC 2.5.1.16). Catalysed by spermidine synthase: 135496692, 135497352.

Other genes on the map
- 135488065: hematopoietic prostaglandin

Modules complete in this genome
- Glutathione biosynthesis, glutamate => glutathione (M00118)
